AGORA2 Clostridium saudiense JCC: Vitamin B12 metabolism
Organism: Clostridium saudiense JCC
24 reactions and 14 genes.

- ATP + Cobinamide + proton <-> Adenosyl cobinamide + triphosphate(5-) in the cytosol. Cobinamide adenyltransferase (EC 2.5.1.17), encoded by Clostridium_saudiense_JCC.RAST.CDS.2408.
- Adenosyl cobinamide + ATP -> Adenosyl cobinamide phosphate + ADP + proton in the cytosol. Adenosyl cobinamide kinase (EC 2.7.1.156), encoded by Clostridium_saudiense_JCC.RAST.CDS.536.
- Adenosyl cobinamide phosphate + GTP + proton -> Adenosine-GDP-cobinamide + Diphosphate in the cytosol. Adenosyl cobinamide phosphate guanyltransferase (EC 2.7.1.156), encoded by Clostridium_saudiense_JCC.RAST.CDS.536.
- Adenosine-GDP-cobinamide + N1-(alpha-D-ribosyl)-5,6-dimethylbenzimidazole -> Adenosylcobalamin + GMP + proton in the cytosol. Adenosylcobalamin 5-phosphate synthase (EC 3.1.3.73), encoded by Clostridium_saudiense_JCC.RAST.CDS.535.
- Adenosyl cobinamide + GTP -> Adenosyl cobinamide phosphate + GDP + proton in the cytosol. Adenosyl cobinamide kinase (GTP) (EC 2.7.1.156), encoded by Clostridium_saudiense_JCC.RAST.CDS.536.
- cobalt-precorrin 8 <-> Cobyrinate in the cytosol. precorrin-8X methylmutase (EC 5.4.1.2), encoded by Clostridium_saudiense_JCC.RAST.CDS.1737.
- 2 S-Adenosyl-L-methionine + Coproporphyrinogen III -> 2 Carbon dioxide + 2 5-Deoxyadenosine + 2 L-methionine + Protoporphyrinogen IX in the cytosol. Oxygen Independent coproporphyrinogen-III oxidase (EC 1.3.99.22), no gene assigned.
- ATP + Cob(I)yrinate a,c diamide + proton -> Adenosyl cobyrinate diamide + triphosphate(5-) in the cytosol. cob(I)yrinic acid a,c-diamide adenosyltransferase (EC 2.5.1.17), encoded by Clostridium_saudiense_JCC.RAST.CDS.2408.
- Adenosyl cobyrinate diamide + 4 ATP + 4 L-glutamine + 4 Water -> adenosyl-cobyric acid + 4 ADP + 4 L-glutamate + 4 proton + 4 hydrogenphosphate in the cytosol. adenosylcobyric acid synthase (glutamine-hydrolysing) (EC 6.3.5.10), encoded by Clostridium_saudiense_JCC.RAST.CDS.525.
- adenosyl-cobyric acid + 1-Aminopropan-2-ol + ATP -> Adenosyl cobinamide + ADP + proton + hydrogenphosphate in the cytosol. adenosylcobinamide-phosphate synthase (EC 6.3.1.10), encoded by Clostridium_saudiense_JCC.RAST.CDS.531.
- adenosyl-cobyric acid + D-1-Aminopropan-2-ol O-phosphate + ATP -> Adenosyl cobinamide phosphate + ADP + proton + hydrogenphosphate in the cytosol. adenosylcobinamide-phosphate synthase (EC 6.3.1.10), encoded by Clostridium_saudiense_JCC.RAST.CDS.531.
- S-Adenosyl-L-methionine + Precorrin 3B -> S-Adenosyl-L-homocysteine + 3 proton + Precorrin 4 in the cytosol. precorrin-3B C17-methyltransferase (EC 2.1.1.131), encoded by Clostridium_saudiense_JCC.RAST.CDS.1744.
- S-Adenosyl-L-methionine + Precorrin 1 <-> S-Adenosyl-L-homocysteine + dihydrosirohydrochlorin in the cytosol. S adenosyl L methionine precorrin 1 C methyltransferase, encoded by Clostridium_saudiense_JCC.RAST.CDS.658.
- S-Adenosyl-L-methionine + Uroporphyrinogen III <-> S-Adenosyl-L-homocysteine + proton + Precorrin 1 in the cytosol. S adenosyl L methionine uroporphyrinogen III C methyltransferase, encoded by Clostridium_saudiense_JCC.RAST.CDS.658.
- S-Adenosyl-L-methionine + dihydrosirohydrochlorin -> S-Adenosyl-L-homocysteine + proton + Precorrin 3 A in the cytosol. precorrin-2 C20-methyltransferase (EC 2.1.1.130), encoded by Clostridium_saudiense_JCC.RAST.CDS.1741.
- S-Adenosyl-L-methionine + Precorrin 4 -> S-Adenosyl-L-homocysteine + proton + Precorrin 5 in the cytosol. precorrin-4 C11-methyltransferase (EC 2.1.1.133), encoded by Clostridium_saudiense_JCC.RAST.CDS.1742.
- proton + Precorrin 8 -> Hydrogenobyrinate in the cytosol. precorrin-8X methylmutase (EC 5.4.1.2), encoded by Clostridium_saudiense_JCC.RAST.CDS.1737.
- N1-(5-Phospho-alpha-D-ribosyl)-5,6-dimethylbenzimidazole + Water -> hydrogenphosphate + N1-(alpha-D-ribosyl)-5,6-dimethylbenzimidazole in the cytosol. alpha-ribazole 5-phosphate phosphatase (EC 3.1.3.-), encoded by Clostridium_saudiense_JCC.RAST.CDS.532.
- Co2+ + sirohydrochlorin -> cobalt-precorrin 2 + proton in the cytosol. sirohydrochlorin cobaltochelatase, irreversible (EC 4.99.1.3), encoded by Clostridium_saudiense_JCC.RAST.CDS.1735.
- S-Adenosyl-L-methionine + cobalt-precorrin 2 -> S-Adenosyl-L-homocysteine + cobalt-precorrin 3 + proton in the cytosol. precorrin-2 C20-methyltransferase (EC 2.1.1.130), encoded by Clostridium_saudiense_JCC.RAST.CDS.1741.
- S-Adenosyl-L-methionine + cobalt-precorrin 3 -> S-Adenosyl-L-homocysteine + cobalt-precorrin 4 in the cytosol. precorrin-3B C17-methyltransferase (EC 2.1.1.131), encoded by Clostridium_saudiense_JCC.RAST.CDS.1744.
- S-Adenosyl-L-methionine + cobalt-precorrin 4 -> S-Adenosyl-L-homocysteine + cobalt-precorrin 5 + proton in the cytosol. precorrin-4 C11-methyltransferase (EC 2.1.1.133), encoded by Clostridium_saudiense_JCC.RAST.CDS.1742.
- Fe2+ + sirohydrochlorin -> 3 proton + Siroheme in the cytosol. sirohydrochlorin ferrochelatase (EC 2.1.1.107, 1.3.1.76, 4.99.1.4), encoded by Clostridium_saudiense_JCC.RAST.CDS.1735 or Clostridium_saudiense_JCC.RAST.CDS.660.
- proton + L-Threonine O-3-phosphate -> D-1-Aminopropan-2-ol O-phosphate + Carbon dioxide in the cytosol. threonine-phosphate decarboxylase (EC 4.1.1.81), encoded by Clostridium_saudiense_JCC.RAST.CDS.530.

Genes: Clostridium_saudiense_JCC.RAST.CDS.536, Clostridium_saudiense_JCC.RAST.CDS.531, Clostridium_saudiense_JCC.RAST.CDS.525, Clostridium_saudiense_JCC.RAST.CDS.535, Clostridium_saudiense_JCC.RAST.CDS.2408, Clostridium_saudiense_JCC.RAST.CDS.1741, Clostridium_saudiense_JCC.RAST.CDS.1744, Clostridium_saudiense_JCC.RAST.CDS.1742, Clostridium_saudiense_JCC.RAST.CDS.1737, Clostridium_saudiense_JCC.RAST.CDS.658, Clostridium_saudiense_JCC.RAST.CDS.532, Clostridium_saudiense_JCC.RAST.CDS.1735, Clostridium_saudiense_JCC.RAST.CDS.660, Clostridium_saudiense_JCC.RAST.CDS.530